Organism: Maridesulfovibrio hydrothermalis AM13 = DSM 14728. Proteins placed by automatic annotation (unreviewed entries).

Sub-pathway: UDP-alpha-D-glucuronate from UDP-alpha-D-glucose
Step 1 of 1: UDP-glucose 6-dehydrogenase (EC 1.1.1.22). Genes: udg (DESAM_22265, L0RE98)
  UDP-alpha-D-glucose + 2 NAD(+) + H2O = UDP-alpha-D-glucuronate + 2 NADH + 3 H(+) [RHEA:23596]

Pathway: UDP-alpha-D-glucuronate biosynthesis (nucleotide-sugar biosynthesis) in Maridesulfovibrio hydrothermalis AM13 = DSM 14728.
